Organism: Pseudomonas cavernae. Proteins placed by automatic annotation (unreviewed entries).

Member: 3-hydroxyisobutyrate dehydrogenase (EC 1.1.1.31). Genes: mmsB (D3880_03730, A0A385YZ02), mmsB (D3880_16900, A0A385Z3T7)
  3-hydroxy-2-methylpropanoate + NAD(+) = 2-methyl-3-oxopropanoate + NADH + H(+) [RHEA:17681]

Pathway: L-valine degradation (amino-acid degradation) in Pseudomonas cavernae.
